Pathway: Sphingolipid metabolism - Luteibacter anthropi
KEGG pathway lanh00600
Organism: Luteibacter anthropi (Prokaryotes > Bacteria > other Gammaproteobacteria > Luteibacter)
Derived from the reference map by orthology, which does not show that the pathway is active here.
Class: Metabolism > Lipid metabolism

Reactions
  Digalactosylceramide => Galactosylceramide. Digalactosylceramide + H2O <=> Galactosylceramide + D-Galactose (R04019, EC 3.2.1.22). Catalysed by alpha-galactosidase: KR767_00595, KR767_19130.
  Glucosylceramide => N-Acylsphingosine. Glucosylceramide + H2O <=> D-Glucose + N-Acylsphingosine (R01498, EC 3.2.1.45). Catalysed by glucosylceramidase: KR767_09270.
  Gangliotriaosylceramide-II3 sulfate => Lactosylceramide sulfate. Gangliotriaosylceramide-II3 sulfate + H2O <=> Lactosylceramide sulfate + N-Acetyl-D-galactosamine (R12963, EC 3.2.1.52). Catalysed by hexosaminidase: KR767_07440.
  Globoside => alpha-D-Galactosyl-(1->4)-beta-D-galactosyl-(1->4)-beta-D-glucosyl-(1<->1)-ceramide. alpha-D-Galactosyl-(1->4)-beta-D-galactosyl-(1->4)-beta-D-glucosyl-(1<->1)-ceramide + N-Acetyl-D-galactosamine <=> Globoside + H2O (R04184, EC 3.2.1.52). Catalysed by hexosaminidase: KR767_07440.
  alpha-D-Galactosyl-(1->4)-beta-D-galactosyl-(1->4)-beta-D-glucosyl-(1<->1)-ceramide => Lactosylceramide. alpha-D-Galactosyl-(1->4)-beta-D-galactosyl-(1->4)-beta-D-glucosyl-(1<->1)-ceramide + H2O <=> D-Galactose + Lactosylceramide (R03618, EC 3.2.1.22). Catalysed by alpha-galactosidase: KR767_00595, KR767_19130.
  N-Acetyl-D-galactosaminyl-(N-acetylneuraminyl)-D-galactosyl-D-glucosylceramide => GM3. N-Acetyl-D-galactosaminyl-(N-acetylneuraminyl)-D-galactosyl-D-glucosylceramide + H2O <=> GM3 + N-Acetyl-D-galactosamine (R04586, EC 3.2.1.52). Catalysed by hexosaminidase: KR767_07440.
  GA2 => Lactosylceramide. GA2 + H2O <=> Lactosylceramide + N-Acetyl-D-galactosamine (R03492, EC 3.2.1.52). Catalysed by hexosaminidase: KR767_07440.
  D-Glucosylsphingosine => Sphingosine. D-Glucosylsphingosine + H2O <=> D-Glucose + Sphingosine (R13178, EC 3.2.1.45). Catalysed by glucosylceramidase: KR767_09270.
